Organism: Homo sapiens
Evidence: text mining, prediction, high-throughput screens or automatic expansion of pathway diagrams; not curated as such by hand

Text-mined or predicted regulation:
AR (Androgen receptor) regulates transcription of [this gene product] [HTRIdb, ReMap, DoRothEA confidence D; PMID 20610535]
Transcription factors without a cited paper, each regulates transcription of [this gene product]: AHR, ATF3, BHLHE40, CREM, MAFK [ARACNe-GTEx, ReMap, DoRothEA confidence C]; ARNT, ASCL1, ATF1, ATF2, ATF7, BACH1, BACH2, BATF, BCL11A, BCL6, BMAL1, CREB1, CXXC4, DUX4, EBF1, EOMES, ESRRA, ETV6, FLI1, FOSL1, FOSL2, FOXA2, FOXM1, FOXO1, FOXP2, GATA1, GATA6, GRHL2, GTF2B, HIF1A, IRF4, JUNB, JUND, KLF4, KLF9, LEF1, MAFB, MAFF, MAFG, MEF2A, MEF2C, MEIS1, MITF, MYC, MYOD1, NANOG, NFE2L1, NFE2L2, NFIC, NME2, NR3C1, ONECUT1, PAX5, PAX8, PBX3, PDX1, POU2F2, POU4F2, POU5F1, PPARG, PROX1, RBPJ, RELA, RUNX2, RUNX3, RXRA, SIX2, SMAD5, SOX10, SOX11, SP1, SPIB, SRF, STAT3, STAT5A, TAL1, TBX21, TCF12, TCF7, TEAD1, TEAD4, TERF1, TP53, TP63, TP73, USF1, XBP1, YY1, ZBED1, ZC3H8, ZNF143, ZNF207, ZNF750, ZNF92 [ReMap, DoRothEA confidence D]; CEBPA [JASPAR, PAZAR, DoRothEA confidence C]; CEBPB, CEBPG, CLOCK, MAX [JASPAR, ReMap, DoRothEA confidence C]; CTCF, EGR1, FOS, FOXA1, GATA2, GATA3, RUNX1, SOX2, SPI1, STAT1, TFAP2C [PAZAR, ReMap, DoRothEA confidence B]; ESR1, HNF4A [PAZAR, DoRothEA confidence D]; ETS1 [ARACNe-GTEx, PAZAR, DoRothEA confidence D]; FOXP1 [HOCOMOCO, PAZAR, ReMap, DoRothEA confidence B]; JUN [ENCODE-proximal, JASPAR, ReMap, DoRothEA confidence C]; NFATC1 [ARACNe-GTEx, HOCOMOCO, ReMap, DoRothEA confidence B]; OTX2 [HOCOMOCO, ReMap, DoRothEA confidence C]; RAD21 [ENCODE-proximal]; TWIST1 [HOCOMOCO, JASPAR, ReMap, DoRothEA confidence C]

Target: CREB5
Identifier: Q02930
Protein name: Cyclic AMP-responsive element-binding protein 5